A KEGG organism pathway
Organism: Sugiyamaella lignohabitans (Eukaryotes > Fungi > Ascomycetes > Dipodascomycetes)
Projected from a reference pathway through KEGG orthologs, so not all of it need apply to this organism.

## Reaction sequence 1
1) alpha-D-Glucose => alpha-D-Glucose 6-phosphate. ATP + alpha-D-Glucose <=> ADP + alpha-D-Glucose 6-phosphate (R01786, EC 2.7.1.1). Catalysed by hexokinase: HXK2 (AWJ20_2590), GLK1 (AWJ20_361), HXK2 (AWJ20_4024).
2) alpha-D-Glucose 6-phosphate <=> D-Fructose 6-phosphate (R13199, EC 5.3.1.9). Catalysed by glucose-6-phosphate isomerase: PGI1 (AWJ20_119).
3) D-Fructose 6-phosphate => D-Fructose 1,6-bisphosphate. ATP + D-Fructose 6-phosphate <=> ADP + D-Fructose 1,6-bisphosphate (R00756, EC 2.7.1.11). Catalysed by 6-phosphofructokinase 1: PFK2 (AWJ20_1386).
4) D-Fructose 1,6-bisphosphate <=> Glycerone phosphate + D-Glyceraldehyde 3-phosphate (R01068, EC 4.1.2.13). Catalysed by fructose-bisphosphate aldolase, class II: AWJ20_2856, FBA1 (AWJ20_3601).
5) Glycerone phosphate <=> D-Glyceraldehyde 3-phosphate. D-Glyceraldehyde 3-phosphate <=> Glycerone phosphate (R01015, EC 5.3.1.1). Catalysed by triosephosphate isomerase (TIM): TPI1 (AWJ20_781).
6) D-Glyceraldehyde 3-phosphate <=> 3-Phospho-D-glyceroyl phosphate. D-Glyceraldehyde 3-phosphate + Orthophosphate + NAD+ <=> 3-Phospho-D-glyceroyl phosphate + NADH + H+ (R01061, EC 1.2.1.12). Catalysed by glyceraldehyde 3-phosphate dehydrogenase (phosphorylating): TDH3 (AWJ20_2606), TDH1 (AWJ20_3419).
7) 3-Phospho-D-glyceroyl phosphate <=> 3-Phospho-D-glycerate. ATP + 3-Phospho-D-glycerate <=> ADP + 3-Phospho-D-glyceroyl phosphate (R01512, EC 2.7.2.3). Catalysed by phosphoglycerate kinase: PGK1 (AWJ20_4625).
8) 3-Phospho-D-glycerate <=> 2-Phospho-D-glycerate. 2-Phospho-D-glycerate <=> 3-Phospho-D-glycerate (R01518, EC 5.4.2.11). Catalysed by 2,3-bisphosphoglycerate-dependent phosphoglycerate mutase: GPM1 (AWJ20_3815).
9) 2-Phospho-D-glycerate <=> Phosphoenolpyruvate. 2-Phospho-D-glycerate <=> Phosphoenolpyruvate + H2O (R00658, EC 4.2.1.11). Catalysed by enolase 1/2/3: ENO1 (AWJ20_1925).
10) Phosphoenolpyruvate => Pyruvate. ATP + Pyruvate <=> ADP + Phosphoenolpyruvate (R00200, EC 2.7.1.40). Catalysed by pyruvate kinase: CDC19 (AWJ20_2521).

## Reaction sequence 2
1) Oxaloacetate => Phosphoenolpyruvate. ATP + Oxaloacetate <=> ADP + Phosphoenolpyruvate + CO2 (R00341, EC 4.1.1.49). Catalysed by phosphoenolpyruvate carboxykinase (ATP): PCK1 (AWJ20_729).
2) Phosphoenolpyruvate <=> 2-Phospho-D-glycerate. Reaction R00658 (ENO1), as in step 9 of reaction sequence 1.
3) 2-Phospho-D-glycerate <=> 3-Phospho-D-glycerate. Reaction R01518 (GPM1), as in step 8 of reaction sequence 1.
4) 3-Phospho-D-glycerate <=> 3-Phospho-D-glyceroyl phosphate. Reaction R01512 (PGK1), as in step 7 of reaction sequence 1.
5) 3-Phospho-D-glyceroyl phosphate <=> D-Glyceraldehyde 3-phosphate. Reaction R01061 (TDH3, TDH1), as in step 6 of reaction sequence 1.
6) D-Glyceraldehyde 3-phosphate <=> Glycerone phosphate. Reaction R01015 (TPI1), as in step 5 of reaction sequence 1.
7) Glycerone phosphate + D-Glyceraldehyde 3-phosphate <=> D-Fructose 1,6-bisphosphate. Reaction R01068 (AWJ20_2856, FBA1), as in step 4 of reaction sequence 1.
8) D-Fructose 1,6-bisphosphate => D-Fructose 6-phosphate. D-Fructose 1,6-bisphosphate + H2O <=> D-Fructose 6-phosphate + Orthophosphate (R00762, EC 3.1.3.11). Catalysed by fructose-1,6-bisphosphatase I: FBP1 (AWJ20_3297).

## Reaction sequence 3
1) Pyruvate + Thiamin diphosphate => 2-(alpha-Hydroxyethyl)thiamine diphosphate. Pyruvate + Thiamin diphosphate <=> 2-(alpha-Hydroxyethyl)thiamine diphosphate + CO2 (R00014, EC 1.2.4.1, 4.1.1.1). Catalysed by pyruvate dehydrogenase E1 component subunit alpha: PDA1 (AWJ20_2478); pyruvate dehydrogenase E1 component subunit beta: PDB1 (AWJ20_1825); pyruvate decarboxylase: PDC1 (AWJ20_1628), PDC1 (AWJ20_4040).
2) 2-(alpha-Hydroxyethyl)thiamine diphosphate + Enzyme N6-(lipoyl)lysine <=> [Dihydrolipoyllysine-residue acetyltransferase] S-acetyldihydrolipoyllysine + Thiamin diphosphate (R03270, EC 1.2.4.1). Catalysed by pyruvate dehydrogenase E1 component subunit alpha: PDA1; pyruvate dehydrogenase E1 component subunit beta: PDB1.
3) [Dihydrolipoyllysine-residue acetyltransferase] S-acetyldihydrolipoyllysine <=> Acetyl-CoA + Enzyme N6-(dihydrolipoyl)lysine. Acetyl-CoA + Enzyme N6-(dihydrolipoyl)lysine <=> CoA + [Dihydrolipoyllysine-residue acetyltransferase] S-acetyldihydrolipoyllysine (R02569, EC 2.3.1.12). Catalysed by pyruvate dehydrogenase E2 component (dihydrolipoyllysine-residue acetyltransferase): LAT1 (AWJ20_3645).
- Alternative to steps 1-3: Pyruvate => Acetyl-CoA. Pyruvate + CoA + NAD+ <=> Acetyl-CoA + CO2 + NADH + H+ (R00209, EC 1.2.1.104). Catalysed by pyruvate dehydrogenase E1 component subunit alpha: PDA1; pyruvate dehydrogenase E1 component subunit beta: PDB1; dihydrolipoyl dehydrogenase: LPD1 (AWJ20_96); pyruvate dehydrogenase E2 component (dihydrolipoyllysine-residue acetyltransferase): LAT1.
4) Enzyme N6-(dihydrolipoyl)lysine <=> Enzyme N6-(lipoyl)lysine. Enzyme N6-(dihydrolipoyl)lysine + NAD+ <=> Enzyme N6-(lipoyl)lysine + NADH + H+ (R07618, EC 1.8.1.4). Catalysed by dihydrolipoyl dehydrogenase: LPD1.

## Further reactions
- alpha-D-Glucose <=> beta-D-Glucose (R01602, EC 5.1.3.3). Catalysed by aldose 1-epimerase: GAL10 (AWJ20_1361).
- beta-D-Glucose => beta-D-Glucose 6-phosphate. ATP + beta-D-Glucose <=> ADP + beta-D-Glucose 6-phosphate (R01600, EC 2.7.1.1). Catalysed by hexokinase: HXK2, GLK1.
- alpha-D-Glucose 6-phosphate <=> beta-D-Glucose 6-phosphate (R02739, EC 5.1.3.15, 5.3.1.9). Catalysed by glucose-6-phosphate 1-epimerase: AWJ20_4873; glucose-6-phosphate isomerase: PGI1.
- alpha-D-Glucose 6-phosphate <=> beta-D-Fructose 6-phosphate (R02740, EC 5.3.1.9). Catalysed by glucose-6-phosphate isomerase: PGI1.
- Acetate => Acetyl-CoA. ATP + Acetate + CoA <=> AMP + Diphosphate + Acetyl-CoA (R00235, EC 6.2.1.1). Catalysed by acetyl-CoA synthetase: ACS2 (AWJ20_2627), ACS2 (AWJ20_3780).
- 2-(alpha-Hydroxyethyl)thiamine diphosphate => Acetaldehyde. Acetaldehyde + Thiamin diphosphate <=> 2-(alpha-Hydroxyethyl)thiamine diphosphate (R00755, EC 4.1.1.1). Catalysed by pyruvate decarboxylase: PDC1.
- Acetaldehyde <=> Acetate. Acetaldehyde + NAD+ + H2O <=> Acetate + NADH + H+ (R00710, EC 1.2.1.3). Catalysed by aldehyde dehydrogenase (NAD+): ALD4 (AWJ20_1758), ALD2 (AWJ20_1884), ALD5 (AWJ20_1916), HFD1 (AWJ20_4602).
- Ethanol <=> Acetaldehyde. Ethanol + NADP+ <=> Acetaldehyde + NADPH + H+ (R00746, EC 1.1.1.2). Catalysed by alcohol dehydrogenase (NADP+): ADH6 (AWJ20_360).
- Ethanol <=> Acetaldehyde. Ethanol + NAD+ <=> Acetaldehyde + NADH + H+ (R00754, EC 1.1.1.1). Catalysed by S-(hydroxymethyl)glutathione dehydrogenase / alcohol dehydrogenase: SFA1 (AWJ20_4461); alcohol dehydrogenase, propanol-preferring: ADH3 (AWJ20_3015), ADH2 (AWJ20_5255).
- D-Glucose 1-phosphate <=> alpha-D-Glucose 6-phosphate (R00959, EC 5.4.2.2). Catalysed by phosphoglucomutase: PRM15 (AWJ20_2402), PGM2 (AWJ20_4844).

Name of this pathway: Glycolysis / Gluconeogenesis - Sugiyamaella lignohabitans
KEGG pathway slb00010
Class: Metabolism > Carbohydrate metabolism

## Modules complete in this genome
- Glycolysis, core module involving three-carbon compounds (M00002)
- Gluconeogenesis, oxaloacetate => fructose-6P (M00003)
- Glycolysis (Embden-Meyerhof pathway), glucose => pyruvate (M00001)
- Pyruvate oxidation, pyruvate => acetyl-CoA (M00307)
